SRR22360831_bin.6 (ParkinsonLab/Chicken_microbiome): N10-formyl-tetrahydrofolate biosynthesis
Organism: Candidatus Gallimonas intestinigallinarum
4 reactions and 2 genes.

reaction | equation | compartment | EC | gene rule | PMID
5,10-methylenetetrahydrofolate:NADP+ oxidoreductase | NADP + 5-10-Methylenetetrahydrofolate <-> NADPH + 5-10-Methenyltetrahydrofolate | cytosol | 1.5.1.5 | k141_60068_10189_9359 | -
5,10-Methenyltetrahydrofolate 5-hydrolase(decyclizing) | H2O + 5-10-Methenyltetrahydrofolate <-> H+ + 10-Formyltetrahydrofolate | cytosol | 3.5.4.9 | k141_60068_10189_9359 | -
5,10-Methylenetetrahydrofolate:glycine hydroxymethyltransferase | H2O + Glycine + 5-10-Methylenetetrahydrofolate <-> L-Serine + Tetrahydrofolate | cytosol | 2.1.2.1 | k141_86781_1043_3 | -
5,10-methylenetetrahydromethanopterin:glycine hydroxymethyltransferase | L-Serine + H4MPT -> H2O + Glycine + 5,10-Methylenetetrahydromethanopterin | cytosol | 2.1.2.1 | k141_86781_1043_3 | - Closed in the default model.

Genes: k141_86781_1043_3, k141_60068_10189_9359